Carbohydrate metabolism > nucleotide sugar biosynthesis > UDP-L-arabinose biosynthesis > UDP-D-xylose 4-epimerase
Punica granatum, MapMan bin assignment (PLAZA 5.0)

Identifier: 3.13.7.1
Parent bin: Carbohydrate metabolism > nucleotide sugar biosynthesis > UDP-L-arabinose biosynthesis

Genes assigned to this bin (1):
- PGR083G2804
